GMP biosynthesis in Aquimarina brevivitae

Class: Purine metabolism. Proteins placed by automatic annotation (unreviewed entries).

Sub-pathway: GMP from XMP (L-Gln route)
Step 1 of 1: GMP synthase (glutamine-hydrolyzing) (EC 6.3.5.2). Genes: guaA (EV197_1550, A0A4Q7PI82)
  XMP + L-glutamine + ATP + H2O = GMP + L-glutamate + AMP + diphosphate + 2 H(+) [RHEA:11680]
